Starch and sucrose metabolism - Allobosea sp. Tri-49
KEGG pathway boi00500
Organism: Allobosea sp. Tri-49 (Prokaryotes > Bacteria > Alphaproteobacteria > Allobosea)
Genes are placed on KEGG's reference pathway by orthology. The organism may not use every step.
Class: Metabolism > Carbohydrate metabolism

## Glycogen degradation, glycogen => glucose-6P (module M00855, complete in this genome)
1. Starch => D-Glucose 1-phosphate. Starch + Orthophosphate <=> Amylose + D-Glucose 1-phosphate (R02111, EC 2.4.1.1). Catalysed by glycogen phosphorylase: BLM15_30220; 4-alpha-glucanotransferase: BLM15_30195; glycogen debranching enzyme: BLM15_30215.
2. D-Glucose 1-phosphate <=> D-Glucose 6-phosphate (R08639, EC 5.4.2.2). Catalysed by phosphomannomutase / phosphoglucomutase: BLM15_20755.

## Trehalose biosynthesis, D-glucose-1P => trehalose (module M00565, partly present)
1. D-Glucose 1-phosphate => ADP-glucose. Reaction R00948. No gene is listed for this step.
2. ADP-glucose => Amylose. ADP-glucose + Amylose <=> ADP + Amylose (R02421, EC 2.4.1.21). Catalysed by starch synthase: BLM15_30205.
3. Amylose <=> Starch (R02110, EC 2.4.1.18). Catalysed by 1,4-alpha-glucan branching enzyme: BLM15_30175.
4. Starch => Maltodextrin. Starch + n H2O <=> (n+1) Maltodextrin (R11261, EC 3.2.1.68). Catalysed by isoamylase: BLM15_30210.
5. Maltodextrin <=> 1-alpha-D-[(1->4)-alpha-D-Glucosyl](n-1)-alpha-D-glucopyranoside (R01824, EC 5.4.99.15). Catalysed by (1->4)-alpha-D-glucan 1-alpha-D-glucosylmutase: BLM15_30185.
6. 1-alpha-D-[(1->4)-alpha-D-Glucosyl](n-1)-alpha-D-glucopyranoside => alpha,alpha-Trehalose. 1-alpha-D-[(1->4)-alpha-D-Glucosyl](n-1)-alpha-D-glucopyranoside + H2O <=> alpha,alpha-Trehalose + Maltodextrin (R11256, EC 3.2.1.141). Catalysed by maltooligosyltrehalose trehalohydrolase: BLM15_30180.

## Further reactions
D-Glucose 1-phosphate => UDP-glucose. UTP + D-Glucose 1-phosphate <=> Diphosphate + UDP-glucose (R00289, EC 2.7.7.9). Catalysed by UTP--glucose-1-phosphate uridylyltransferase: BLM15_22330.
D-Glucose 1-phosphate => CDP-glucose. CTP + D-Glucose 1-phosphate <=> Diphosphate + CDP-glucose (R00956, EC 2.7.7.33). Catalysed by glucose-1-phosphate cytidylyltransferase: BLM15_08045.
D-Glucose => D-Glucose 6-phosphate. ATP + D-Glucose <=> ADP + D-Glucose 6-phosphate (R00299, EC 2.7.1.2). Catalysed by glucokinase: BLM15_00230; glucokinase: BLM15_24410.
D-Glucose 6-phosphate <=> D-Fructose 6-phosphate (R00771, EC 5.3.1.9). Catalysed by glucose-6-phosphate isomerase: BLM15_24125.
UDP-glucose + D-Glucose 6-phosphate => alpha,alpha'-Trehalose 6-phosphate. UDP-glucose + alpha-D-Glucose 6-phosphate <=> UDP + alpha,alpha'-Trehalose 6-phosphate (R02737, EC 2.4.1.15). Catalysed by trehalose 6-phosphate synthase: BLM15_15775.
alpha,alpha'-Trehalose 6-phosphate => alpha,alpha-Trehalose. alpha,alpha'-Trehalose 6-phosphate + H2O <=> alpha,alpha-Trehalose + Orthophosphate (R02778, EC 3.1.3.12). Catalysed by trehalose 6-phosphate phosphatase: BLM15_15770.
alpha-Maltose 1-phosphate => Amylose. alpha-Maltose 1-phosphate + Amylose(n) <=> Orthophosphate + Amylose(n+2) (R09994, EC 2.4.99.16). Catalysed by starch synthase (maltosyl-transferring): BLM15_30165.
Cellobiose => D-Glucose. Cellobiose + H2O <=> 2 D-Glucose (R00306, EC 3.2.1.21). Catalysed by beta-glucosidase: BLM15_01130.
Cellulose => Cellodextrin. Cellulose + H2O <=> Cellulose + Cellodextrin (R11307, EC 3.2.1.4). Catalysed by endoglucanase: BLM15_23080, BLM15_28080.
Cellodextrin => Cellobiose + D-Glucose. Cellodextrin + (n-2) H2O <=> (n-2) D-Glucose + Cellobiose (R02887, EC 3.2.1.21). Catalysed by beta-glucosidase: BLM15_01130.
Cellodextrin <=> Cellobiose (R11308, EC 3.2.1.4). Catalysed by endoglucanase: BLM15_23080, BLM15_28080.
Starch <=> Dextrin + Maltose (R02112, EC 3.2.1.1). Catalysed by maltose alpha-D-glucosyltransferase / alpha-amylase: BLM15_30170.
Maltose => D-Glucose. Maltose + H2O <=> 2 D-Glucose (R00028, EC 3.2.1.20). Catalysed by alpha-glucosidase: BLM15_02955, BLM15_24165.
Maltose <=> alpha,alpha-Trehalose (R01557, EC 5.4.99.16). Catalysed by maltose alpha-D-glucosyltransferase / alpha-amylase: BLM15_30170.
Maltose => D-Glucose + Amylose. Amylose + n D-Glucose <=> n Maltose (R05196, EC 2.4.1.25). Catalysed by 4-alpha-glucanotransferase: BLM15_30195.
Maltodextrin => Maltose. Maltodextrin + H2O <=> Maltose (R11262, EC 3.2.1.1). Catalysed by maltose alpha-D-glucosyltransferase / alpha-amylase: BLM15_30170.
Sucrose => D-Glucose + D-Fructose. Sucrose + H2O <=> D-Fructose + D-Glucose (R00801, EC 3.2.1.20). Catalysed by alpha-glucosidase: BLM15_02955, BLM15_24165.
D-Fructose => D-Fructose 6-phosphate. ATP + D-Fructose <=> ADP + D-Fructose 6-phosphate (R00760, EC 2.7.1.4). Catalysed by fructokinase: BLM15_24115.
UDP-glucose => Cellulose. UDP-glucose + Cellulose <=> UDP + Cellulose (R02889, EC 2.4.1.12). Catalysed by cellulose synthase (UDP-forming): BLM15_15710.
beta-D-Glucoside => D-Glucose. beta-D-Glucoside + H2O <=> D-Glucose + ROH (R03527, EC 3.2.1.21). Catalysed by beta-glucosidase: BLM15_01130.

## Modules complete in this genome
Glycogen degradation, glycogen => glucose-6P (M00855)
